# Enzyme classification > EC_4 lyases > EC_4.4 carbon-sulfur lyase

Organism: Oryza brachyantha
Source: MapMan bin assignment (PLAZA 5.0)

Genes assigned to this bin (2):
- OB05G15710
- OB06G11830

Identifier: 50.4.4
Parent bin: Enzyme classification > EC_4 lyases
